Transport, extracellular in Halanaerobium congolense WG6
Subsystem of EMBL GEMs Halanaerobium congolense WG6, a genome-scale metabolic model of Halanaerobium congolense WG6. It holds 31 reactions and 24 genes.
The model file names no subsystems; reactions are grouped by the subsystem or pathway that their identifiers have in BiGG, VMH, KEGG or MetaCyc, so a group may be only a fragment of its pathway.

- Acetoacetate [extracellular space] + H+ [extracellular space] <-> Acetoacetate [cytosol] + H+ [cytosol]. Acetoacetate transport via proton symport, no gene assigned.
- Acetaldehyde [extracellular space] <-> Acetaldehyde [cytosol]. Acetaldehyde reversible transport, spontaneous (no gene).
- L-Alanine [extracellular space] + H+ [extracellular space] <-> L-Alanine [cytosol] + H+ [cytosol]. L alanine reversible transport via proton symport, encoded by WP_089716510.1.
- L-Alanine [extracellular space] + Sodium [extracellular space] -> L-Alanine [cytosol] + Sodium [cytosol]. Alanine-Sodium symporter, encoded by WP_089716510.1.
- Benzoate [extracellular space] <-> Benzoate [cytosol]. Benzoate transport (diffusion), spontaneous (no gene).
- CO2 [extracellular space] <-> CO2 [cytosol]. CO2 transporter via diffusion, spontaneous (no gene).
- ATP [cytosol] + H2O [cytosol] + Meso-2,6-Diaminoheptanedioate [extracellular space] -> Meso-2,6-Diaminoheptanedioate [cytosol] + ADP [cytosol] + H+ [cytosol] + Phosphate [cytosol]. M-diaminopimelic acid ABC transport, no gene assigned.
- ATP [cytosol] + H2O [cytosol] + Deoxyribose [extracellular space] -> ADP [cytosol] + H+ [cytosol] + Phosphate [cytosol] + Deoxyribose [cytosol]. Deoxyribose transport via ABC system, encoded by WP_089716090.1 and WP_089716091.1 and C7954_RS09775 [WP_089716092_1] and WP_089716093.1.
- Ethanolamine [extracellular space] <-> Ethanolamine [cytosol]. Ethanolamine transport via diffusion  extracellular, no gene assigned.
- Glycolate [extracellular space] + H+ [extracellular space] <-> Glycolate [cytosol] + H+ [cytosol]. Glycolate transport via proton symport, reversible, no gene assigned.
- Glycine [extracellular space] + H+ [extracellular space] <-> Glycine [cytosol] + H+ [cytosol]. Glycine reversible transport via proton symport, encoded by WP_089716510.1.
- Guanine [extracellular space] + H+ [extracellular space] -> Guanine [cytosol] + H+ [cytosol]. Guanine reversible transport via proton symport, encoded by C7954_RS10150 [WP_073160490_1].
- H2O [extracellular space] <-> H2O [cytosol]. H2O transport via diffusion, spontaneous (no gene).
- Hydrogen sulfide [extracellular space] <-> Hydrogen sulfide [cytosol]. H2St, spontaneous (no gene).
- H+ [extracellular space] + Hypoxanthine [extracellular space] -> H+ [cytosol] + Hypoxanthine [cytosol]. Hypoxanthine reversible transport via proton symport, encoded by C7954_RS10150 [WP_073160490_1].
- H+ [extracellular space] + Potassium [extracellular space] -> H+ [cytosol] + Potassium [cytosol]. Potassium reversible transport  via proton symport, encoded by WP_073155413.1 or WP_089656054.1 or (WP_073155416.1 and C7954_RS06225 [WP_089655688_1]).
- H+ [extracellular space] + Melibiose [extracellular space] -> H+ [cytosol] + Melibiose [cytosol]. Melibiose transport in via symport, no gene assigned.
- Sodium [cytosol] + H+ [extracellular space] -> H+ [cytosol] + Sodium [extracellular space]. Sodium proton antiporter  HNA is 11, encoded by C7954_RS08635 [WP_073156648_1] or WP_073159478.1 or C7954_RS06205 [WP_089655684_1] or mnhG [WP_089716265_1] or C7954_RS08600 [WP_089716267_1] or WP_089716556.1.
- 2 Sodium [cytosol] + 3 H+ [extracellular space] -> 3 H+ [cytosol] + 2 Sodium [extracellular space]. Sodium proton antiporter (H:NA is 1.5), encoded by WP_073156089.1.
- Ammonium [extracellular space] <-> Ammonium [cytosol]. Ammonia reversible transport, encoded by C7954_RS09250 [WP_073159100_1] (can also be spontaneous).
- Nitric oxide [extracellular space] <-> Nitric oxide [cytosol]. NO transport (diffusion), no gene assigned.
- O2 [extracellular space] <-> O2 [cytosol]. O2 transport  diffusion, spontaneous (no gene).
- H+ [extracellular space] + Phosphate [extracellular space] <-> H+ [cytosol] + Phosphate [cytosol]. Phosphate reversible transport via symport, encoded by WP_073156514.1.
- Sodium [extracellular space] + (R)-Pantothenate [extracellular space] <-> Sodium [cytosol] + (R)-Pantothenate [cytosol]. Pantothenate sodium symporter, encoded by WP_089716735.1.
- H+ [extracellular space] + L-Proline [extracellular space] <-> H+ [cytosol] + L-Proline [cytosol]. L proline reversible transport via proton symport, encoded by WP_073157791.1.
- Sodium [extracellular space] + L-Proline [extracellular space] -> Sodium [cytosol] + L-Proline [cytosol]. Na+/Proline-L symporter, encoded by WP_073157791.1.
- 2 Sodium [extracellular space] + Sulfate [extracellular space] -> 2 Sodium [cytosol] + Sulfate [cytosol]. SO4t4 2, encoded by WP_084566093.1.
- Spermidine [cytosol] + H+ [extracellular space] -> H+ [cytosol] + Spermidine [extracellular space]. Spermidine transport out via proton antiport, encoded by WP_073158922.1.
- Uracil [extracellular space] <-> Uracil [cytosol]. Uracil transport via facilated diffusion, encoded by WP_089716869.1.
- Urea [extracellular space] <-> Urea [cytosol]. Urea transport via facilitate diffusion, no gene assigned.
- Xanthine [extracellular space] <-> Xanthine [cytosol]. Xanthine reversible transport, no gene assigned.

Genes: WP_089716510.1, WP_089716090.1, WP_089716091.1, C7954_RS09775, WP_089716093.1, C7954_RS10150, WP_073155413.1, WP_089656054.1, WP_073155416.1, C7954_RS06225, C7954_RS08635, WP_073159478.1, C7954_RS06205, mnhG, C7954_RS08600, WP_089716556.1, WP_073156089.1, C7954_RS09250, WP_073156514.1, WP_089716735.1, WP_073157791.1, WP_084566093.1, WP_073158922.1, WP_089716869.1